Organism: Neisseria gonorrhoeae FA 1090. Proteins placed by automatic annotation (unreviewed entries).

Sub-pathway: L-valine from pyruvate
Step 1 of 4: acetolactate synthase (EC 2.2.1.6). Genes: NGO_1236 (Q5F7E2), NGO_1235 (Q5F7E3)
  2 pyruvate + H(+) = (2S)-2-acetolactate + CO2 [RHEA:25249]
Step 4 of 4: branched-chain-amino-acid transaminase (EC 2.6.1.42). Genes: NGO_1665 (Q5F697)
  L-isoleucine + 2-oxoglutarate = (S)-3-methyl-2-oxopentanoate + L-glutamate [RHEA:24801]
  L-valine + 2-oxoglutarate = 3-methyl-2-oxobutanoate + L-glutamate [RHEA:24813]
  L-leucine + 2-oxoglutarate = 4-methyl-2-oxopentanoate + L-glutamate [RHEA:18321]

Pathway: L-valine biosynthesis (amino-acid biosynthesis) in Neisseria gonorrhoeae FA 1090.
